One subsystem of 2697503.3 (emmamglass/ProbioticsAndWomensHealth), a genome-scale metabolic model of Virgibacillus doumboii: 3 reactions and 12 genes.
The model file names no subsystems; reactions are grouped by the subsystem or pathway that their identifiers have in BiGG, VMH, KEGG or MetaCyc, so a group may be only a fragment of its pathway.
The model names genes by KEGG entries, such as oih:OB1695. These are probably homologs, not this organism's own genes.

1. Acyl-Coa Oxidase, EC 1.3.3.6
   O2 + Hexanoyl-CoA -> (2E)-Hexenoyl-CoA + H2O2  (cytosol)
   Genes: oih:OB1695 or ctc:CTC_01387 or vim:GWK91_06975 or fre:Franean1_4497 or vim:GWK91_11775 or pmar:B0X71_02390 or lao:AOX59_15560 or eat:EAT1b_0815 or agn:AFK25_14005 or vir:X953_18725 or bif:N288_03700 or vim:GWK91_06970

2. Acyl-Coa Oxidase, EC 1.3.3.6
   O2 + Myristoyl-CoA -> H2O2 + (2E)-Tetradecenoyl-CoA  (cytosol)
   Genes: vim:GWK91_06975 or fre:Franean1_4497 or pmar:B0X71_02390 or vir:X953_18725 or bif:N288_03700 or vim:GWK91_06970

3. Acyl-Coa Oxidase, EC 1.3.3.6
   O2 + Palmitoyl-CoA -> H2O2 + (2E)-Hexadecenoyl-CoA  (cytosol)
   Genes: vim:GWK91_06975 or fre:Franean1_4497 or pmar:B0X71_02390 or vir:X953_18725 or bif:N288_03700 or vim:GWK91_06970

Genes: oih:OB1695, ctc:CTC_01387, vim:GWK91_06975, fre:Franean1_4497, vim:GWK91_11775, pmar:B0X71_02390, lao:AOX59_15560, eat:EAT1b_0815, agn:AFK25_14005, vir:X953_18725, bif:N288_03700, vim:GWK91_06970

Subsystem: fatty acid beta-oxidation II (peroxisome)